EMBL GEMs Syntrophomonas wolfei subsp wolfei str Goettingen G311: Energy Metabolism
Organism: Syntrophomonas wolfei subsp wolfei str Goettingen G311
8 reactions and 17 genes.
The model file names no subsystems; reactions are grouped by the subsystem or pathway that their identifiers have in BiGG, VMH, KEGG or MetaCyc, so a group may be only a fragment of its pathway.

- FADH2 + Menaquinone 8 -> FAD + Menaquinol 8 in the cytosol. Menaquinone:FAD oxidoreductase, encoded by WP_011640126.1 and WP_011640127.1 and WP_011641505.1.
- 2 Fe3+ [extracellular space] + Ubiquinol [cytosol] -> 2 Fe2+ [extracellular space] + 2 H+ [extracellular space] + Ubiquinone [cytosol]. Quinon:iron(III) oxidoreductase, no gene assigned.
- 3 H+ [cytosol] + NADH [cytosol] + Ubiquinone [cytosol] -> NAD+ [cytosol] + 2 H+ [extracellular space] + Ubiquinol [cytosol]. NADH dehydrogenase, encoded by WP_011640089.1 or WP_011640436.1 or WP_011641221.1.
- Outer Membrane Cytochrome c type reduced 1(low potential) [extracellular space] + Periplasmic cytochromes c type oxidized [periplasm] -> Outer Membrane Cytochrome c type oxidized (low potential) [extracellular space] + Periplasmic cytochromes c type - reduced [periplasm]. Outer Membrane Cytochrome Periplasmic Cytochrome redox (electrons in), no gene assigned.
- FADH2 + Ubiquinone -> FAD + Ubiquinol in the cytosol. Succinate dehydrogenase cytochrome b, encoded by WP_011640883.1.
- 3 H+ + NADH + Ferredoxin (reduced form 4:2) -> 2 H2 + NAD+ + Ferredoxin (oxidized form 4:2) in the cytosol. Ferredoxin NADH linked hydrogenase, encoded by (WP_011640088.1 and WP_011640458.1 and WP_041427228.1) or (WP_011640436.1 and WP_011640443.1 and WP_011641222.1) or (WP_011641096.1 and WP_011641097.1 and WP_011641098.1 and WP_011641100.1 and WP_011641315.1).
- 2 H2 + NADP+ + Ferredoxin (oxidized form 4:2) <-> 3 H+ + NADPH + Ferredoxin (reduced form 4:2) in the cytosol. Ferredoxin NADPH linked hydrogenase, encoded by (WP_011640436.1 and WP_011640443.1 and WP_011641222.1) or (WP_011641096.1 and WP_011641097.1 and WP_011641098.1 and WP_011641100.1 and WP_011641315.1).
- FADH2 + 2 NAD+ + Ferredoxin (reduced form 4:2) <-> FAD + 2 NADH + Ferredoxin (oxidized form 4:2) in the cytosol. NAD:FAD oxidoreductase, encoded by WP_011640126.1 and WP_011641505.1.